# Lgmn
Organism: Rattus norvegicus (translated from human by orthology)
Evidence: text mining, prediction, high-throughput screens or automatic expansion of pathway diagrams; not curated as such by hand
Identifier: A6JEK1

Text-mined or predicted regulation:
- Transcription factors without a cited paper, each regulates transcription of Lgmn: A0A8I5ZMQ8, A6IHU9, E2f4, Egr1, Ets1, Fos, Foxa1, Gata3, Hnf4a, Tfap2c [PAZAR, DoRothEA confidence D]; A6HIJ2, A6IYS9, Gata6, Nfyb, Pax5 [ReMap, DoRothEA confidence D]; A6KC47, Spi1 [ARACNe-GTEx, PAZAR, DoRothEA confidence D]